Energy Metabolism in Sulfitobacter noctilucicola NB 77
Subsystem of EMBL GEMs Sulfitobacter noctilucicola NB 77, a genome-scale metabolic model of Sulfitobacter noctilucicola NB 77. It holds 3 reactions and 2 genes.
The model file names no subsystems; reactions are grouped by the subsystem or pathway that their identifiers have in BiGG, VMH, KEGG or MetaCyc, so a group may be only a fragment of its pathway.

1. Quinon:iron(III) oxidoreductase
   2 Fe3+ [extracellular space] + Ubiquinol [cytosol] => 2 Fe2+ [extracellular space] + 2 H+ [extracellular space] + Ubiquinone [cytosol]

2. NADH dehydrogenase
   3 H+ [cytosol] + NADH [cytosol] + Ubiquinone [cytosol] => NAD+ [cytosol] + 2 H+ [extracellular space] + Ubiquinol [cytosol]
   Genes: WP_025056878.1

3. Succinate dehydrogenase cytochrome b
   FADH2 + Ubiquinone => FAD + Ubiquinol  (cytosol)
   Genes: WP_025057145.1

Genes: WP_025056878.1, WP_025057145.1